Aminoacyl-tRNA biosynthesis - Arthrobacter caoxuetaonis
KEGG pathway acao00970
Organism: Arthrobacter caoxuetaonis (Prokaryotes > Bacteria > Actinomycetota > Arthrobacter)
The steps and any description are KEGG's general ones. This genome's genes are matched to them by orthology.
Class: Genetic Information Processing > Translation

Reactions
L-Tyrosine => L-Tyrosyl-tRNA(Tyr). ATP + L-Tyrosine + tRNA(Tyr) <=> AMP + Diphosphate + L-Tyrosyl-tRNA(Tyr) (R02918, EC 6.1.1.1). Catalysed by tyrosyl-tRNA synthetase: tyrS (NF551_06335).
L-Alanine => L-Alanyl-tRNA. ATP + L-Alanine + tRNA(Ala) <=> AMP + Diphosphate + L-Alanyl-tRNA (R03038, EC 6.1.1.7). Catalysed by alanyl-tRNA synthetase: alaS (NF551_09205).
L-Arginine => L-Arginyl-tRNA(Arg). ATP + L-Arginine + tRNA(Arg) <=> AMP + Diphosphate + L-Arginyl-tRNA(Arg) (R03646, EC 6.1.1.19). Catalysed by arginyl-tRNA synthetase: argS (NF551_11210).
L-Asparaginyl-tRNA(Asn) => L-Aspartyl-tRNA(Asn). L-Asparaginyl-tRNA(Asn) + L-Glutamate + Orthophosphate + ADP <=> L-Aspartyl-tRNA(Asn) + L-Glutamine + ATP + H2O (R04212, EC 6.3.5.6). Catalysed by aspartyl-tRNA(Asn)/glutamyl-tRNA(Gln) amidotransferase subunit A: gatA (NF551_05490); aspartyl-tRNA(Asn)/glutamyl-tRNA(Gln) amidotransferase subunit B: gatB (NF551_05495); aspartyl-tRNA(Asn)/glutamyl-tRNA(Gln) amidotransferase subunit C: gatC (NF551_05485).
L-Cysteine => L-Cysteinyl-tRNA(Cys). ATP + L-Cysteine + tRNA(Cys) <=> AMP + Diphosphate + L-Cysteinyl-tRNA(Cys) (R03650, EC 6.1.1.16). Catalysed by cysteinyl-tRNA synthetase: cysS (NF551_02430).
Glutaminyl-tRNA => L-Glutamyl-tRNA(Gln). Glutaminyl-tRNA + L-Glutamate + Orthophosphate + ADP <=> L-Glutamyl-tRNA(Gln) + L-Glutamine + ATP + H2O (R03905, EC 6.3.5.7). Catalysed by aspartyl-tRNA(Asn)/glutamyl-tRNA(Gln) amidotransferase subunit A: gatA; aspartyl-tRNA(Asn)/glutamyl-tRNA(Gln) amidotransferase subunit B: gatB; aspartyl-tRNA(Asn)/glutamyl-tRNA(Gln) amidotransferase subunit C: gatC.
Glycine => Glycyl-tRNA(Gly). ATP + Glycine + tRNA(Gly) <=> AMP + Diphosphate + Glycyl-tRNA(Gly) (R03654, EC 6.1.1.14). Catalysed by glycyl-tRNA synthetase: NF551_05615.
L-Histidine => L-Histidyl-tRNA(His). ATP + L-Histidine + tRNA(His) <=> AMP + Diphosphate + L-Histidyl-tRNA(His) (R03655, EC 6.1.1.21). Catalysed by histidyl-tRNA synthetase: hisS (NF551_09380).
L-Isoleucine => L-Isoleucyl-tRNA(Ile). ATP + L-Isoleucine + tRNA(Ile) <=> AMP + Diphosphate + L-Isoleucyl-tRNA(Ile) (R03656, EC 6.1.1.5). Catalysed by isoleucyl-tRNA synthetase: ileS (NF551_09885).
L-Leucine => L-Leucyl-tRNA. ATP + L-Leucine + tRNA(Leu) <=> AMP + Diphosphate + L-Leucyl-tRNA (R03657, EC 6.1.1.4). Catalysed by leucyl-tRNA synthetase: leuS (NF551_09035).
L-Lysine => L-Lysyl-tRNA. ATP + L-Lysine + tRNA(Lys) <=> AMP + Diphosphate + L-Lysyl-tRNA (R03658, EC 6.1.1.6). Catalysed by lysyl-tRNA synthetase, class II: lysS (NF551_00505).
L-Methionine => L-Methionyl-tRNA. ATP + L-Methionine + tRNA(Met) <=> AMP + Diphosphate + L-Methionyl-tRNA (R03659, EC 6.1.1.10). Catalysed by methionyl-tRNA synthetase: metG (NF551_10645).
L-Methionyl-tRNA + 10-Formyltetrahydrofolate <=> Tetrahydrofolate + N-Formylmethionyl-tRNA (R03940, EC 2.1.2.9). Catalysed by methionyl-tRNA formyltransferase: fmt (NF551_07525).
L-Phenylalanine => L-Phenylalanyl-tRNA(Phe). ATP + L-Phenylalanine + tRNA(Phe) <=> AMP + Diphosphate + L-Phenylalanyl-tRNA(Phe) (R03660, EC 6.1.1.20). Catalysed by phenylalanyl-tRNA synthetase alpha chain: pheS (NF551_06215); phenylalanyl-tRNA synthetase beta chain: pheT (NF551_06220).
L-Proline => L-Prolyl-tRNA(Pro). ATP + L-Proline + tRNA(Pro) <=> AMP + Diphosphate + L-Prolyl-tRNA(Pro) (R03661, EC 6.1.1.15). Catalysed by prolyl-tRNA synthetase: NF551_05870.
L-Serine => L-Seryl-tRNA(Ser). ATP + L-Serine + tRNA(Ser) <=> AMP + Diphosphate + L-Seryl-tRNA(Ser) (R03662, EC 6.1.1.11). Catalysed by seryl-tRNA synthetase: serS (NF551_00415).
L-Threonine => L-Threonyl-tRNA(Thr). ATP + L-Threonine + tRNA(Thr) <=> AMP + Diphosphate + L-Threonyl-tRNA(Thr) (R03663, EC 6.1.1.3). Catalysed by threonyl-tRNA synthetase: thrS (NF551_09495).
L-Tryptophan => L-Tryptophanyl-tRNA(Trp). ATP + L-Tryptophan + tRNA(Trp) <=> AMP + Diphosphate + L-Tryptophanyl-tRNA(Trp) (R03664, EC 6.1.1.2). Catalysed by tryptophanyl-tRNA synthetase: trpS (NF551_04455).
L-Valine => L-Valyl-tRNA(Val). ATP + L-Valine + tRNA(Val) <=> AMP + Diphosphate + L-Valyl-tRNA(Val) (R03665, EC 6.1.1.9). Catalysed by valyl-tRNA synthetase: valS (NF551_09905).
L-Aspartate => L-Aspartyl-tRNA(Asp). tRNA(Asp) + L-Aspartate + ATP <=> L-Aspartyl-tRNA(Asp) + Diphosphate + AMP (R05577, EC 6.1.1.12). Catalysed by aspartyl-tRNA synthetase: aspS (NF551_09255).
L-Glutamate => L-Glutamyl-tRNA(Glu). tRNA(Glu) + L-Glutamate + ATP <=> L-Glutamyl-tRNA(Glu) + Diphosphate + AMP (R05578, EC 6.1.1.17). Catalysed by glutamyl-tRNA synthetase: gluQRS (NF551_03295), gltX (NF551_10565).
L-Serine => L-Seryl-tRNA(Sec). ATP + L-Serine + tRNA(Sec) <=> AMP + Diphosphate + L-Seryl-tRNA(Sec) (R08218, EC 6.1.1.11). Catalysed by seryl-tRNA synthetase: serS.

Other genes on the map
NF551_00055: tRNA-Ala [K14218]
NF551_09800: tRNA-Ala [K14218]
NF551_09805: tRNA-Ala [K14218]
NF551_15195: tRNA-Ala [K14218]
NF551_17565: tRNA-Ala [K14218]
NF551_17570: tRNA-Ala [K14218]
NF551_01875: tRNA-Arg [K14219]
NF551_02965: tRNA-Arg [K14219]
NF551_10010: tRNA-Arg [K14219]
NF551_11230: tRNA-Arg [K14219]
NF551_17495: tRNA-Arg [K14219]
NF551_17510: tRNA-Arg [K14219]
NF551_17735: tRNA-Arg [K14219]
NF551_17765: tRNA-Arg [K14219]
NF551_05645: tRNA-Asn [K14220]
NF551_05650: tRNA-Asn [K14220]
NF551_17530: tRNA-Asn [K14220]
NF551_00755: tRNA-Asp [K14221]
NF551_17525: tRNA-Asp [K14221]
NF551_07500: tRNA-Cys [K14222]
NF551_04890: tRNA-Gln [K14223]
NF551_10555: tRNA-Gln [K14223]
NF551_17520: tRNA-Gln [K14223]
NF551_00750: tRNA-Glu [K14224]
NF551_10550: tRNA-Glu [K14224]
NF551_17500: tRNA-Glu [K14224]
NF551_17505: tRNA-Glu [K14224]
NF551_07480: tRNA-Gly [K14225]
NF551_07490: tRNA-Gly [K14225]
NF551_07505: tRNA-Gly [K14225]
NF551_09940: tRNA-Gly [K14225]
NF551_14320: tRNA-Gly [K14225]
NF551_17410: tRNA-Gly [K14225]
NF551_17420: tRNA-Gly [K14225]
NF551_10065: tRNA-His [K14226]
NF551_17400: tRNA-His [K14226]
NF551_00045: tRNA-Ile [K14227]
NF551_00135: tRNA-Leu [K14228]
NF551_04575: tRNA-Leu [K14228]
NF551_07745: tRNA-Leu [K14228]
NF551_08575: tRNA-Leu [K14228]
NF551_10695: tRNA-Leu [K14228]
NF551_17485: tRNA-Leu [K14228]
NF551_17595: tRNA-Leu [K14228]
NF551_17600: tRNA-Leu [K14228]
NF551_00610: tRNA-Lys [K14229]
NF551_10810: tRNA-Lys [K14229]
NF551_10815: tRNA-Lys [K14229]
NF551_17550: tRNA-Lys [K14229]
NF551_05685: tRNA-Ile [K14230]
NF551_11865: tRNA-Met [K14230]
NF551_13085: tRNA-Met [K14230]
NF551_16085: tRNA-Met [K14230]
NF551_17545: tRNA-Lys [K14230]
NF551_17605: tRNA-Met [K14230]
NF551_00760: tRNA-Phe [K14231]
NF551_17425: tRNA-Phe [K14231]
NF551_06510: tRNA-Pro [K14232]
NF551_09935: tRNA-Pro [K14232]
NF551_14005: tRNA-Pro [K14232]
NF551_17435: tRNA-Pro [K14232]
NF551_17580: tRNA-Pro [K14232]
NF551_01155: tRNA-Ser [K14233]
NF551_01840: tRNA-Ser [K14233]
NF551_01960: tRNA-Ser [K14233]
NF551_02130: tRNA-Ser [K14233]
NF551_17440: tRNA-Ser [K14233]
NF551_02355: tRNA-Thr [K14234]
NF551_02545: tRNA-Thr [K14234]
NF551_13090: tRNA-Thr [K14234]
NF551_17415: tRNA-Thr [K14234]
NF551_17450: tRNA-Thr [K14234]
NF551_17455: tRNA-Thr [K14234]
NF551_12935: tRNA-Trp [K14235]
NF551_17330: tRNA-Cys [K14235]
NF551_13165: tRNA-Tyr [K14236]
NF551_17610: tRNA-Tyr [K14236]
NF551_07485: tRNA-Val [K14237]
NF551_07495: tRNA-Val [K14237]
NF551_07510: tRNA-Val [K14237]
NF551_10145: tRNA-Val [K14237]
NF551_17470: tRNA-Val [K14237]
